# Quorum sensing - Dolichospermum compactum
KEGG pathway dcm02024
Organism: Dolichospermum compactum (Prokaryotes > Bacteria > Cyanobacteriota > Dolichospermum)
The steps and any description are KEGG's general ones. This genome's genes are matched to them by orthology.
Only part of this genome's gene assignments is listed here.
Class: Cellular Processes > Cellular community - prokaryotes

Genes:
- NIES806_09840: phospho-2-dehydro-3-deoxyheptonate aldolase [K01626; EC 2.5.1.54]
- NIES806_38720: anthranilate synthase component I [K01657; EC 4.1.3.27]
- NIES806_42000: aminodeoxychorismate synthase, glutamine amidotransferase subunit [K01658; EC 4.1.3.27]
- NIES806_13930: AMP-dependent synthetase and ligase [K01897; EC 6.2.1.3]
- NIES806_33080: preprotein translocase SecA subunit [K03070; EC 7.4.2.8]
- NIES806_14580: preprotein translocase subunit SecE [K03073]
- NIES806_04760: signal recognition particle protein [K03106; EC 3.6.5.4]
- NIES806_37530: Crp/Fnr family transcriptional regulator [K10914]
- ribD (NIES806_24640): (GenBank) riboflavin biosynthesis protein RibD [K11752; EC 3.5.4.26, 1.1.1.193]
